A KEGG organism pathway
Organism: Paralichthys olivaceus (Japanese flounder) (Eukaryotes > Animals > Fishes > other Teleostei)
Derived from the reference map by orthology, which does not show that the pathway is active here.

Interactions and regulation (reference wiring, genes placed by orthology)
* cubn binds amn.
* Cyanocobalamin/Methylcobalamin/Cobamide coenzyme binds cubn.
* Cyanocobalamin/Methylcobalamin/Cobamide coenzyme binds mmachc.
* tcn2 binds Cyanocobalamin/Methylcobalamin/Cobamide coenzyme.
* Retinol binds rbp2.

Genes
* btd (109642670): biotinidase [K01435; EC 3.5.1.12]
* abcc6a (109627704): multidrug resistance-associated protein 1-like isoform X1 [K05665; EC 7.6.2.3]
* abcc1 (109639477): multidrug resistance-associated protein 1-like isoform X1 [K05665; EC 7.6.2.3]
* 109643592: multidrug resistance-associated protein 1-like [K05665; EC 7.6.2.3]
* abcd4 (109636180): ATP-binding cassette sub-family D member 4 [K05678; EC 7.6.2.8]
* apoa4 (109634515): apolipoprotein A-IV [K08757]
* 109640421: apolipoprotein A-IV-like [K08760]
* scarb1 (109626525): scavenger receptor class B member 1 isoform X1 [K13885]
* slc5a6a (109632572): sodium-dependent multivitamin transporter-like [K14386]
* slc5a6b (109636379): sodium-dependent multivitamin transporter-like [K14386]
* slc19a1 (109644289): folate transporter 1 isoform X1 [K14609]
* slc19a3 (109634600): thiamine transporter 2 [K14610]
* slc19a2 (109639049): thiamine transporter 1 [K14610]
* 109639204: thiamine transporter 1-like [K14610]
* 109624102: solute carrier family 23 member 2-like [K14611]
* slc23a4 (109639886): solute carrier family 23 member 1-like [K14611]
* slc23a1 (109643976): solute carrier family 23 member 1 isoform X1 [K14611]
* slc46a1 (109630269): proton-coupled folate transporter isoform X1 [K14613]
* cubn (109643072): cubilin-like [K14616]
* lmbrd1 (109629463): LMBR1 domain-containing protein 1 [K14617]
* mmachc (109625330): cyanocobalamin reductase (cyanide-eliminating) / alkylcobalamin dealkylase [K14618; EC 1.16.1.6, 2.5.1.151]
* tcn2 (109638186): transcobalamin-2 [K14619]
* 109632258: riboflavin transporter 2-like [K14620]
* slc52a3-2a (109640399): riboflavin transporter 2-like [K14620]
* slc52a3-1 (109640604): solute carrier family 52, riboflavin transporter, member 3-A-like [K14620]
* 109632440: phospholipase B1, membrane-associated-like [K14621; EC 3.1.1.4, 3.1.1.5]
* 109635983: phospholipase B1, membrane-associated-like [K14621; EC 3.1.1.4, 3.1.1.5]
* plb1 (109636333): phospholipase B1, membrane-associated [K14621; EC 3.1.1.4, 3.1.1.5]
* 109642035: phospholipase B1, membrane-associated-like isoform X1 [K14621; EC 3.1.1.4, 3.1.1.5]
* rbp2 (109634451): retinol binding protein 2 [K14622]
* amn (109633973): protein amnionless [K18259]

This pathway is Vitamin digestion and absorption - Paralichthys olivaceus (Japanese flounder).
KEGG pathway pov04977
Class: Organismal Systems > Digestive system

Vitamins are a diverse and chemically unrelated group of organic substances that share a common feature of being essential for normal health and well-being. They catalyze numerous biochemical reactions. Because humans and other mammals cannot synthesize these compounds (except for some synthesis of niacin), they must obtain them from exogenous sources via intestinal absorption. Vitamins are classified based on their solubility in water or fat. Most of the water-soluble vitamins are transported across the small intestinal membrane by carrier-mediated mechanisms, but vitamin B12, cobalamin, is transported by a receptor-mediated mechanism. Intestinal absorption of fat-soluble vitamins requires all of the processes needed for fat absorption. After digestion, these vitamins and the products of pancreatic hydrolysis of triglycerides (TG) are emulsified by bile salts to form mixed micelles which are taken up by intestinal enterocytes and incorporated into chylomicrons (CM). CM are then secreted into the lymphatic system, and finally moves into the plasma.
